Lipoic acid metabolism - Flavobacterium bizetiae
KEGG pathway fbi00785
Organism: Flavobacterium bizetiae (Prokaryotes > Bacteria > Bacteroidota > Flavobacterium)
Derived from the reference map by orthology, which does not show that the pathway is active here.
Class: Metabolism > Metabolism of cofactors and vitamins

[Pyruvate oxidation, pyruvate => acetyl-CoA (module M00307, complete in this genome)]
Step 1: Pyruvate + Thiamin diphosphate => 2-(alpha-Hydroxyethyl)thiamine diphosphate. Pyruvate + Thiamin diphosphate <=> 2-(alpha-Hydroxyethyl)thiamine diphosphate + CO2 (R00014, EC 1.2.4.1). Catalysed by pyruvate dehydrogenase E1 component subunit alpha: pdhA (L0669_08025); pyruvate dehydrogenase E1 component subunit beta: L0669_07600.
Step 2: 2-(alpha-Hydroxyethyl)thiamine diphosphate + Enzyme N6-(lipoyl)lysine <=> [Dihydrolipoyllysine-residue acetyltransferase] S-acetyldihydrolipoyllysine + Thiamin diphosphate (R03270, EC 1.2.4.1). Catalysed by pyruvate dehydrogenase E1 component subunit alpha: pdhA; pyruvate dehydrogenase E1 component subunit beta: L0669_07600.
Step 3: [Dihydrolipoyllysine-residue acetyltransferase] S-acetyldihydrolipoyllysine => Acetyl-CoA + Enzyme N6-(dihydrolipoyl)lysine. Acetyl-CoA + Enzyme N6-(dihydrolipoyl)lysine <=> CoA + [Dihydrolipoyllysine-residue acetyltransferase] S-acetyldihydrolipoyllysine (R02569, EC 2.3.1.12). Catalysed by pyruvate dehydrogenase E2 component (dihydrolipoyllysine-residue acetyltransferase): L0669_08020.
- Alternative to steps 1-3: Pyruvate => Acetyl-CoA. Pyruvate + CoA + NAD+ <=> Acetyl-CoA + CO2 + NADH + H+ (R00209, EC 1.2.1.104). Catalysed by pyruvate dehydrogenase E1 component subunit alpha: pdhA; pyruvate dehydrogenase E1 component subunit beta: L0669_07600; dihydrolipoyl dehydrogenase: lpdA (L0669_10855), lpdA (L0669_14425), lpdA (L0669_21135); pyruvate dehydrogenase E2 component (dihydrolipoyllysine-residue acetyltransferase): L0669_08020.
Step 4: Enzyme N6-(dihydrolipoyl)lysine <=> Enzyme N6-(lipoyl)lysine. Enzyme N6-(dihydrolipoyl)lysine + NAD+ <=> Enzyme N6-(lipoyl)lysine + NADH + H+ (R07618, EC 1.8.1.4). Catalysed by dihydrolipoyl dehydrogenase: lpdA.

[Lipoic acid biosynthesis, plants and bacteria, octanoyl-ACP => dihydrolipoyl-E2/H (module M00881, complete in this genome)]
Step 1: Octanoyl-[acp] => [Lipoyl-carrier protein E2]-N6-octanoyl-L-lysine. Octanoyl-[acp] + Lipoyl-carrier protein E2 <=> [Lipoyl-carrier protein E2]-N6-octanoyl-L-lysine + Acyl-carrier protein (R12427, EC 2.3.1.181). Catalysed by lipoyl(octanoyl) transferase: lipB (L0669_10105).
Step 2: [Lipoyl-carrier protein E2]-N6-octanoyl-L-lysine => Enzyme N6-(dihydrolipoyl)lysine. [Lipoyl-carrier protein E2]-N6-octanoyl-L-lysine + [Fe-S] cluster scaffold protein carrying a [4Fe-4S]2+ cluster + 2 S-Adenosyl-L-methionine + 2 Reduced [2Fe-2S] ferredoxin + 8 H+ <=> Enzyme N6-(dihydrolipoyl)lysine + [Fe-S] cluster scaffold protein + 2 Hydrogen sulfide + 4 Fe2+ + 2 L-Methionine + 2 5'-Deoxyadenosine + 2 Oxidized [2Fe-2S] ferredoxin (R12423, EC 2.8.1.8). Catalysed by lipoyl synthase: lipA (L0669_01185).
Step 3: From the substrate of step 1: Octanoyl-[acp] => [Glycine cleavage system H]-N6-octanoyl-L-lysine. Octanoyl-[acp] + Glycine cleavage system H <=> [Glycine cleavage system H]-N6-octanoyl-L-lysine + Acyl-carrier protein (R12428, EC 2.3.1.181). Catalysed by lipoyl(octanoyl) transferase: lipB.
Step 4: [Glycine cleavage system H]-N6-octanoyl-L-lysine => Dihydrolipoylprotein. [Glycine cleavage system H]-N6-octanoyl-L-lysine + [Fe-S] cluster scaffold protein carrying a [4Fe-4S]2+ cluster + 2 S-Adenosyl-L-methionine + 2 Reduced [2Fe-2S] ferredoxin + 8 H+ <=> Dihydrolipoylprotein + [Fe-S] cluster scaffold protein + 2 Hydrogen sulfide + 4 Fe2+ + 2 L-Methionine + 2 5'-Deoxyadenosine + 2 Oxidized [2Fe-2S] ferredoxin (R12424, EC 2.8.1.8). Catalysed by lipoyl synthase: lipA.

[Glycine cleavage system (module M00621, complete in this genome)]
Step 1: Glycine + Lipoylprotein <=> [Protein]-S8-aminomethyldihydrolipoyllysine + CO2 (R03425, EC 1.4.4.2). Catalysed by glycine cleavage system P protein (glycine dehydrogenase): gcvP (L0669_02235).
Step 2: [Protein]-S8-aminomethyldihydrolipoyllysine + Tetrahydrofolate <=> Dihydrolipoylprotein + 5,10-Methylenetetrahydrofolate + Ammonia (R04125, EC 2.1.2.10). Catalysed by glycine cleavage system T protein (aminomethyltransferase): gcvT (L0669_13295).
Step 3: Dihydrolipoylprotein <=> Lipoylprotein. Dihydrolipoylprotein + NAD+ <=> Lipoylprotein + NADH + H+ (R03815, EC 1.8.1.4). Catalysed by dihydrolipoyl dehydrogenase: lpdA.
Step 4: From the substrate of step 2: Glycine + Tetrahydrofolate => Ammonia + 5,10-Methylenetetrahydrofolate. Glycine + Tetrahydrofolate + NAD+ <=> 5,10-Methylenetetrahydrofolate + Ammonia + CO2 + NADH + H+ (R01221, EC 1.4.1.27). Catalysed by glycine cleavage system P protein (glycine dehydrogenase): gcvP; dihydrolipoyl dehydrogenase: lpdA; glycine cleavage system T protein (aminomethyltransferase): gcvT; glycine cleavage system H protein: gcvH (L0669_08580).

[Further reactions]
- 2-Oxoglutarate + Thiamin diphosphate => 3-Carboxy-1-hydroxypropyl-ThPP. 2-Oxoglutarate + Thiamin diphosphate <=> 3-Carboxy-1-hydroxypropyl-ThPP + CO2 (R00621, EC 1.2.4.2). Catalysed by 2-oxoglutarate dehydrogenase E1 component: L0669_06375.
- 3-Carboxy-1-hydroxypropyl-ThPP + Enzyme N6-(lipoyl)lysine <=> [Dihydrolipoyllysine-residue succinyltransferase] S-succinyldihydrolipoyllysine + Thiamin diphosphate (R03316, EC 1.2.4.2). Catalysed by 2-oxoglutarate dehydrogenase E1 component: L0669_06375.
- Links Thiamin diphosphate + 3-Methyl-2-oxobutanoic acid and 2-Methyl-1-hydroxypropyl-ThPP. 3-Methyl-2-oxobutanoic acid + Thiamin diphosphate <=> 2-Methyl-1-hydroxypropyl-ThPP + CO2 (R07599, EC 1.2.4.4). Catalysed by 2-oxoisovalerate dehydrogenase E1 component: L0669_16645.
- Links 2-Methyl-1-hydroxypropyl-ThPP + Enzyme N6-(lipoyl)lysine and Thiamin diphosphate + [Dihydrolipoyllysine-residue (2-methylpropanoyl)transferase] S-(2-methylpropanoyl)dihydrolipoyllysine. 2-Methyl-1-hydroxypropyl-ThPP + Enzyme N6-(lipoyl)lysine <=> [Dihydrolipoyllysine-residue (2-methylpropanoyl)transferase] S-(2-methylpropanoyl)dihydrolipoyllysine + Thiamin diphosphate (R07600, EC 1.2.4.4). Catalysed by 2-oxoisovalerate dehydrogenase E1 component: L0669_16645.
- Links Thiamin diphosphate + 4-Methyl-2-oxopentanoate and 3-Methyl-1-hydroxybutyl-ThPP. 4-Methyl-2-oxopentanoate + Thiamin diphosphate <=> 3-Methyl-1-hydroxybutyl-ThPP + CO2 (R07601, EC 1.2.4.4). Catalysed by 2-oxoisovalerate dehydrogenase E1 component: L0669_16645.
- Links 3-Methyl-1-hydroxybutyl-ThPP + Enzyme N6-(lipoyl)lysine and Thiamin diphosphate + [Dihydrolipoyllysine-residue (2-methylpropanoyl)transferase] S-(3-methylbutanoyl)dihydrolipoyllysine. 3-Methyl-1-hydroxybutyl-ThPP + Enzyme N6-(lipoyl)lysine <=> [Dihydrolipoyllysine-residue (2-methylpropanoyl)transferase] S-(3-methylbutanoyl)dihydrolipoyllysine + Thiamin diphosphate (R07602, EC 1.2.4.4). Catalysed by 2-oxoisovalerate dehydrogenase E1 component: L0669_16645.
- Links Thiamin diphosphate + (S)-3-Methyl-2-oxopentanoic acid and 2-Methyl-1-hydroxybutyl-ThPP. (S)-3-Methyl-2-oxopentanoic acid + Thiamin diphosphate <=> 2-Methyl-1-hydroxybutyl-ThPP + CO2 (R07603, EC 1.2.4.4). Catalysed by 2-oxoisovalerate dehydrogenase E1 component: L0669_16645.
- Links 2-Methyl-1-hydroxybutyl-ThPP + Enzyme N6-(lipoyl)lysine and Thiamin diphosphate + [Dihydrolipoyllysine-residue (2-methylpropanoyl)transferase] S-(2-methylbutanoyl)dihydrolipoyllysine. 2-Methyl-1-hydroxybutyl-ThPP + Enzyme N6-(lipoyl)lysine <=> [Dihydrolipoyllysine-residue (2-methylpropanoyl)transferase] S-(2-methylbutanoyl)dihydrolipoyllysine + Thiamin diphosphate (R07604, EC 1.2.4.4). Catalysed by 2-oxoisovalerate dehydrogenase E1 component: L0669_16645.
- [Dihydrolipoyllysine-residue succinyltransferase] S-glutaryldihydrolipoyllysine => Enzyme N6-(dihydrolipoyl)lysine + Glutaryl-CoA. Glutaryl-CoA + Enzyme N6-(dihydrolipoyl)lysine <=> CoA + [Dihydrolipoyllysine-residue succinyltransferase] S-glutaryldihydrolipoyllysine (R02571, EC 2.3.1.61). Catalysed by 2-oxoglutarate dehydrogenase E2 component (dihydrolipoamide succinyltransferase): odhB (L0669_06370), L0669_23250.
- [Dihydrolipoyllysine-residue succinyltransferase] S-succinyldihydrolipoyllysine => Succinyl-CoA + Enzyme N6-(dihydrolipoyl)lysine. Succinyl-CoA + Enzyme N6-(dihydrolipoyl)lysine <=> CoA + [Dihydrolipoyllysine-residue succinyltransferase] S-succinyldihydrolipoyllysine (R02570, EC 2.3.1.61). Catalysed by 2-oxoglutarate dehydrogenase E2 component (dihydrolipoamide succinyltransferase): odhB, L0669_23250.

[Modules complete in this genome]
- Glycine cleavage system (M00621)
- Pyruvate oxidation, pyruvate => acetyl-CoA (M00307)
- Lipoic acid biosynthesis, plants and bacteria, octanoyl-ACP => dihydrolipoyl-E2/H (M00881)
